One subsystem of EMBL GEMs Lysinibacillus sinduriensis BLB 1 JCM 15800, a genome-scale metabolic model of Lysinibacillus sinduriensis BLB 1 JCM 15800: 3 reactions and 5 genes.
The model file names no subsystems; reactions are grouped by the subsystem or pathway that their identifiers have in BiGG, VMH, KEGG or MetaCyc, so a group may be only a fragment of its pathway.

- D-Glyceraldehyde + H+ + NADPH => Glycerol + NADP+ in the cytosol. Alcohol dehydrogenase  glycerol  NADP (EC 1.1.1.72), encoded by WP_036199729.1.
- ATP + Dihydroxyacetone => ADP + Dihydroxyacetone phosphate + H+ in the cytosol. Dihydroxyacetone kinase (EC 2.7.1.29), encoded by WP_036201663.1 or WP_084591312.1.
- D-Glyceraldehyde + H2O + NAD+ => (R)-Glycerate + 2 H+ + NADH in the cytosol. D-Glyceraldehyde dehydrogenase (EC 1.2.1.3), encoded by WP_036197987.1 or WP_036200988.1.

Genes: WP_036199729.1, WP_036201663.1, WP_084591312.1, WP_036197987.1, WP_036200988.1

Subsystem: Glycerolipid metabolism